Organism: Plasmodium yoelii yoelii. Proteins placed by automatic annotation (unreviewed entries).

Sub-pathway: nicotinate D-ribonucleotide from nicotinate
Step 1 of 1: nicotinate phosphoribosyltransferase (EC 6.3.4.21). Genes: PY03546 (Q7RIS1)
  5-phospho-alpha-D-ribose 1-diphosphate + nicotinate + ATP + H2O = nicotinate beta-D-ribonucleotide + ADP + phosphate + diphosphate [RHEA:36163]

Not placed at a step:
Other members. Genes: PY06728 (Q7R9Y1), PY00252 (Q7RSV1)

Pathway: NAD(+) biosynthesis (cofactor biosynthesis) in Plasmodium yoelii yoelii.
